One subsystem of AGORA2 Bacillus halotolerans RRC 101, a genome-scale metabolic model of Bacillus halotolerans RRC 101, version 2.01: 25 reactions and 50 genes.

reaction | equation | compartment | EC | gene rule | PMID
2,5-dioxopentanoate:NADP+ 5-oxidoreductase | 2,5-Dioxopentanoate + H2O + NADP+ ⇌ 2-Oxoglutarate + 2 H+ + NADPH | cytosol | 1.2.1.3, 1.2.1.26 | L236_RS0100425 | -
arabinose-5-phosphate isomerase | D-ribulose 5-phosphate(2-) ⇌ D-Arabinose 5-phosphate | cytosol | 5.3.1.13 | L236_RS0110605 | -
L-arabinitol:NADP oxidoreductase | L-arabinitol + NADP+ ⇌ L-arabinose + H+ + NADPH | cytosol | 1.1.1.21 | L236_RS0114490 or L236_RS0116790 | -
L-arabinose isomerase | L-arabinose ⇌ L-Ribulose | cytosol | 5.3.1.4 | (L236_RS0114365 or WP_024122429.1) or (L236_RS0102265 or L236_RS0113030 or L236_RS0102000 or L236_RS0118070 or WP_024120352.1 or WP_024120400.1 or WP_024123059.1) | -
altronate hydrolase | D-Altronate → 2-Dehydro-3-deoxy-D-gluconate + H2O | cytosol | 4.2.1.7 | L236_RS0106085 or WP_024121043.1 | -
2-dehydro-3-deoxygluconokinase | 2-Dehydro-3-deoxy-D-gluconate + ATP → 2-Dehydro-3-deoxy-D-gluconate 6-phosphate + ADP + H+ | cytosol | 2.7.1.178, 2.7.1.45 | L236_RS0110595 or L236_RS0105505 | -
2-deoxy-D-gluconate 3-dehydrogenase | 2-Dehydro-3-deoxy-D-gluconate + NAD+ ⇌ 2,5-Diketo-3-deoxy-D-gluconate + H+ + NADH | cytosol | - | WP_024121819.1 or L236_RS0110610 | -
2-deoxy-D-gluconate 3-dehydrogenase | 2-Deoxy-D-gluconate + NAD+ ⇌ 3-Dehydro-2-deoxy-D-gluconate + H+ + NADH | cytosol | - | L236_RS0110610 or WP_024121819.1 | -
D ribose aldose ketose isomerase | D-ribose ⇌ D-ribulose | cytosol | - | L236_RS0110865 | -
GDP-L-galactose phosphorylase | phosphate + GDP-L-galactose ⇌ D-galactopyranose 1-phosphate + GDP + H+ | cytosol | - | WP_024121845.1 | -
L-Galactono-1,4-lactone:oxygen 3-oxidoreductase | L-Galactono-1,4-lactone + O2 ⇌ L-ascorbate + Hydrogen peroxide + H+ | cytosol | - | WP_024120791.1 | -
D-Galactono-1,4-lactone hydroxyacylhydrolase | gamma-D-Galactonolactone + H2O ⇌ D-Galactonate + H+ | cytosol | - | WP_024123621.1 | -
ATP:D-galacturonate 1-phosphotransferase | ATP + D-Galacturonate ⇌ ADP + D-Galacturonate 1-phosphate | cytosol | - | udk | -
glucuronate isomerase (D-glucuronate) | D-glucuronate ⇌ D-Fructuronate | cytosol | 5.3.1.12 | (L236_RS0106040 or WP_024121034.1) or WP_024122979.1 | -
Mannonate oxidoreductase | D-Mannonate + NAD+ ⇌ D-Fructuronate + H+ + NADH | cytosol | 1.1.1.57 | L236_RS0106065 | -
glucuronate isomerase (D-galacturonate) | D-Galacturonate ⇌ D-Tagaturonate | cytosol | 5.3.1.12 | (L236_RS0106040 or WP_024121034.1) or WP_024122979.1 | -
tagaturonate reductase | D-Altronate + NAD+ ⇌ H+ + NADH + D-Tagaturonate | cytosol | 1.1.1.58 | L236_RS0106080 or WP_024121042.1 | -
D-mannonate hydrolyase | D-Mannonate → 2-Dehydro-3-deoxy-D-gluconate + H2O | cytosol | 4.2.1.8 | WP_024121038.1 or L236_RS0106060 | -
L-ribulose-5-phosphate 3-epimerase | L-Ribulose 5-phosphate ⇌ L-Xylulose 5-phosphate | cytosol | 5.1.3.22, 5.-.-.- | WP_024121625.1 | -
L-ribulose-phosphate 4-epimerase | L-Ribulose 5-phosphate ⇌ D-xylulose 5-phosphate(2-) | cytosol | 5.1.3.4 | WP_024122427.1 or L236_RS0114355 | -
Rhamnulokinase | ATP + L-xylulose ⇌ ADP + H+ + L-Xylulose 1-phosphate | cytosol | 2.7.1.5 | L236_RS0115635 or WP_024122629.1 | -
UDP-glucose 4,6-hydro-lyase (UDP-4-dehydro-6-deoxy-D-glucose-forming) | UDPglucose ⇌ H2O + UDP-4-dehydro-6-deoxy-D-glucose | cytosol | - | L236_RS0106060 or WP_024121038.1 | -
UDPglucoseNAD+ oxidoreductase | H2O + 2 NAD+ + UDPglucose ⇌ 3 H+ + 2 NADH + UDP-D-glucuronate | cytosol | 1.1.1.22 | WP_038954298.1 or L236_RS0117945 or WP_024122890.1 or L236_RS0117110 or WP_024123103.1 or L236_RS0118315 | -
UDPglucuronate 4-epimerase | UDP-D-glucuronate ⇌ UDPgalacturonate | cytosol | - | WP_024121973.1 | -
xylose isomerase | aldehydo-D-xylose ⇌ D-xylulose | cytosol | 5.3.1.5 | (WP_024121671.1 or WP_024120151.1 or L236_RS0109775 or WP_024120368.1) or (WP_024122649.1 or L236_RS0115735) | -

Subsystem: Pentose and glucuronate interconversions